Reactions with no subsystem in Penicillium freii (part 3 of 6)
Subsystem of Pfreii (Penicillium-GEMs), a genome-scale metabolic model of Penicillium freii. It holds 1159 reactions and 901 genes.

388. stearoyl-CoA 9-desaturase
   oxygen (OXYGEN-MOLECULE_CCO-CYTOSOL) + a stearoyl-[acp] + NADH => 2 H2O + NAD+ + octadecenoyl-[acp]
   Genes: KUM57430.1 or KUM59213.1

389. enoyl-ACP reductase
   a stearoyl-[acp] + NADP+ <=> a trans-octadec-2-enoyl-[acp] + NADPH
   Genes: KUM61869.1 or KUM65988.1

390. 3-hydroxypalmitoyl-[acyl-carrier-protein] dehydratase
   a (3R)-3-hydroxystearoyl-[acp] <=> a trans-octadec-2-enoyl-[acp] + H2O
   Genes: KUM61869.1 or KUM65988.1

391. long-chain-fatty-acid-CoA ligase
   ATP (ATP_CCO-CYTOSOL) + (7Z,10Z)-hexadecadienoate + CoA => (9Z,12E)-hexadecadienoyl-CoA + diphosphate + AMP
   Genes: KUM60028.1

392. long-chain-fatty-acid-CoA ligase
   CoA + alpha-linolenate + ATP (ATP_CCO-CYTOSOL) => diphosphate + AMP + gamma-linolenoyl-CoA
   Genes: KUM60028.1

393. no name RXN-14926
   oxygen (OXYGEN-MOLECULE_CCO-CYTOSOL) + alpha-linolenate => 10(S)-HPOTE
   Genes: KUM57254.1

394. long-chain-fatty-acid-CoA ligase
   ATP (ATP_CCO-CYTOSOL) + arachidate + CoA => icosanoyl-CoA (CPD-9965_CCO-CYTOSOL) + diphosphate + AMP
   Genes: KUM60028.1

395. icosanoyl-CoA peroxisomal permease
   icosanoyl-CoA (CPD-9965_CCO-CYTOSOL) <=> icosanoyl-CoA (CPD-9965_CCO-PERI-BAC)
   Genes: KUM64481.1

396. peroxisomal fatty-acyl coenzyme A oxidase
   oxygen (OXYGEN-MOLECULE_CCO-PERI-BAC) + icosanoyl-CoA (CPD-9965_CCO-PERI-BAC) => hydrogen peroxide + trans-C20-2-enoyl-CoA
   Genes: KUM56045.1 or KUM57432.1

397. enoyl-CoA hydratase
   trans-C20-2-enoyl-CoA + H2O => 3-hydroxyicosanoyl-CoA
   Genes: KUM60713.1

398. 3-hydroxyacyl-CoA dehydrogenase
   NAD+ + 3-hydroxyicosanoyl-CoA => NADH + 3-oxoicosanoyl-CoA
   Genes: KUM62296.1

399. acetyl-CoA C-acyltransferase
   CoA + 3-oxoicosanoyl-CoA => acetyl-CoA + stearoyl-CoA (STEAROYL-COA_CCO-PERI-BAC)
   Genes: KUM55635.1 or KUM58838.1

400. stearoyl-CoA peroxisomal permease
   stearoyl-CoA (STEAROYL-COA_CCO-CYTOSOL) <=> stearoyl-CoA (STEAROYL-COA_CCO-PERI-BAC)
   Genes: KUM64481.1

401. peroxisomal fatty-acyl coenzyme A oxidase
   oxygen (OXYGEN-MOLECULE_CCO-PERI-BAC) + stearoyl-CoA (STEAROYL-COA_CCO-PERI-BAC) => trans-octadec-2-enoyl-CoA + hydrogen peroxide
   Genes: KUM56045.1 or KUM57432.1

402. enoyl-CoA hydratase
   H2O + trans-octadec-2-enoyl-CoA => (S)-3-hydroxy-stearoyl-CoA
   Genes: KUM60713.1

403. 3-hydroxyacyl-CoA dehydrogenase
   (S)-3-hydroxy-stearoyl-CoA + NAD+ => NADH + 3-oxo-stearoyl-CoA
   Genes: KUM62296.1

404. acetyl-CoA C-acyltransferase
   CoA + 3-oxo-stearoyl-CoA => acetyl-CoA + palmitoyl-CoA (PALMITYL-COA_CCO-PERI-BAC)
   Genes: KUM55635.1 or KUM58838.1

405. peroxisomal fatty-acyl coenzyme A oxidase
   palmitoyl-CoA (PALMITYL-COA_CCO-PERI-BAC) + oxygen (OXYGEN-MOLECULE_CCO-PERI-BAC) => hydrogen peroxide + trans-hexadec-2-enoyl-CoA
   Genes: KUM56045.1 or KUM57432.1

406. palmitoyl-CoA peroxisomal permease
   palmitoyl-CoA (PALMITYL-COA_CCO-CYTOSOL) <=> palmitoyl-CoA (PALMITYL-COA_CCO-PERI-BAC)
   Genes: KUM64481.1

407. acyl-ACP-hydrolase
   H2O + a butyryl-[acp] => butanoate + a holo-[acyl-carrier protein]
   Genes: KUM61869.1 or KUM65988.1

408. long-chain-fatty-acid-CoA ligase
   ATP (ATP_CCO-CYTOSOL) + CoA + butanoate => diphosphate + AMP + butanoyl-CoA
   Genes: KUM60028.1

409. enoyl-ACP reductase
   a crotonyl-[acp] + NADPH <=> a butyryl-[acp] + NADP+
   Genes: KUM61869.1 or KUM65988.1

410. acyl-ACP-hydrolase
   H2O + a hexanoyl-[acyl-carrier-protein] => hexanoate + a holo-[acyl-carrier protein]
   Genes: KUM61869.1 or KUM65988.1

411. long-chain-fatty-acid-CoA ligase
   ATP (ATP_CCO-CYTOSOL) + hexanoate + CoA => AMP + diphosphate + hexanoyl-CoA (HEXANOYL-COA_CCO-CYTOSOL)
   Genes: KUM60028.1

412. hexanoyl-CoA peroxisomal permease
   hexanoyl-CoA (HEXANOYL-COA_CCO-CYTOSOL) <=> hexanoyl-CoA (HEXANOYL-COA_CCO-PERI-BAC)
   Genes: KUM64481.1

413. no name RXN-7852
   3 malonyl-CoA + hexanoyl-CoA (HEXANOYL-COA_CCO-CYTOSOL) + 3 H+ (PROTON_CCO-CYTOSOL) <=> 3 CoA + 3 CO2 + 3,5,7-trioxododecanoyl-CoA
   Genes: KUM64077.1

414. enoyl-ACP reductase
   NADP+ + a hexanoyl-[acyl-carrier-protein] <=> a trans hex-2-enoyl-[acp] + NADPH
   Genes: KUM61869.1 or KUM65988.1

415. 3-hydroxypalmitoyl-[acyl-carrier-protein] dehydratase
   a (3R)-3-hydroxyhexanoyl-[acp] <=> a trans hex-2-enoyl-[acp] + H2O
   Genes: KUM61869.1 or KUM65988.1

416. 1-acylglycerone phosphate reductase
   1-acylglycerone 3-phosphate + NADPH => NADP+ + a lyso-phospholipid
   Genes: KUM58180.1

417. no name _2.3.1.158-RXN
   a 1,2-diacyl-sn-glycerol + a phospholipid (Phospholipids_CCO-CYTOSOL) <=> a triacyl-sn-glycerol + a lyso-phospholipid
   Genes: KUM61555.1

418. 1-acylglycerol-3-phosphate O-acyltransferase
   a lyso-phospholipid + an acyl-[acyl-carrier protein] => a holo-[acyl-carrier protein] + a 1,2-diacyl-sn-glycerol 3-phosphate
   Genes: KUM59984.1 or KUM59995.1

419. CTP:phosphatidate cytidyltransferase
   diphosphate + a CDP-diacylglycerol <=> CTP + a 1,2-diacyl-sn-glycerol 3-phosphate
   Genes: KUM59915.1 or KUM59918.1

420. 1,2-diacyl-sn-glycerol 3-phosphate phosphohydrolase
   H2O + a 1,2-diacyl-sn-glycerol 3-phosphate => a 1,2-diacyl-sn-glycerol + phosphate (Pi_CCO-CYTOSOL)
   Genes: KUM62966.1

421. sterol O-acyltransferase
   ergosterol + a 1,2-diacyl-sn-glycerol => 1-acyl-sn-glycerol + ergosteryl oleate
   Genes: KUM58601.1

422. sterol esterase
   ergosteryl oleate + H2O => ergosterol + a fatty acid
   Genes: KUM64598.1

423. long-chain-fatty-acid-CoA ligase
   CoA + a fatty acid + ATP (ATP_CCO-CYTOSOL) => an acyl-CoA + diphosphate + AMP
   Genes: KUM60028.1

424. no name ENZRXN3O-1496
   an acyl-CoA + cholesterol <=> a cholesterol ester + CoA
   Genes: KUM64957.1

425. no name _2-ACYLGLYCEROL-O-ACYLTRANSFERASE-RXN
   a 2-monoglyceride + an acyl-CoA <=> a 1,2-diacyl-sn-glycerol + CoA
   Genes: KUM58535.1

426. 1-acylglycerol-3-phosphate acyltransferase
   an acyl-[acyl-carrier protein] + a 1,2-diacyl-sn-glycerol => a holo-[acyl-carrier protein] + a triglyceride
   Genes: KUM59984.1 or KUM59995.1

427. triacylglycerol acylhydrolase
   a triglyceride + H2O => a fatty acid + a 1,2-diacyl-sn-glycerol
   Genes: KUM60987.1

428. 1,2-diacyl-sn-glycerol acylhydrolase
   H2O + a 1,2-diacyl-sn-glycerol => 1-acyl-sn-glycerol + a fatty acid
   Genes: KUM60987.1

429. no name SPHINGOSINE-N-ACYLTRANSFERASE-RXN
   a sphingoid base + an acyl-CoA <=> CoA + a ceramide + H+ (PROTON_CCO-CYTOSOL)
   Genes: KUM62040.1 or KUM63222.1

430. no name ENZRXN-15058
   H+ (PROTON_CCO-CYTOSOL) + ATP (ATP_CCO-CYTOSOL) + molybdopterin => diphosphate + molybdopterin adenine dinucleotide
   Genes: KUM67000.1

431. no name ENZRXN-23488
   H2O + p-nitrophenyl-alpha-L-rhamnopyranoside <=> 4-nitrophenol + beta-L-rhamnopyranose + H+ (PROTON_CCO-CYTOSOL)
   Genes: KUM58063.1

432. no name ENZRXN-23489
   H2O + naringin <=> beta-L-rhamnopyranose + prunin
   Genes: KUM58063.1

433. no name ENZRXN-23490
   hesperidin + H2O <=> hesperitin-7-O-beta-D-glucoside + beta-L-rhamnopyranose
   Genes: KUM58063.1

434. no name ENZRXN-20093
   NAD+ + a reduced putidaredoxin <=> NADH + H+ (PROTON_CCO-CYTOSOL) + an oxidized putidaredoxin
   Genes: KUM63794.1

435. no name RXN-14264
   isovaleryl-CoA + FAD (FAD_CCO-CYTOSOL) + H+ (PROTON_CCO-CYTOSOL) <=> 3-methylcrotonyl-CoA + FADH2
   Genes: KUM56653.1

436. peroxyureidoacrylate/ureidoacrylate amidohydrolase
   H2O + (Z)-2-methylureidoacrylate peracid <=> carbamate + (Z)-2-methyl-peroxyaminoacrylate + H+ (PROTON_CCO-CYTOSOL)
   Genes: KUM60002.1

437. no name RXN-15673
   oxygen (OXYGEN-MOLECULE_CCO-CYTOSOL) + NADPH + H+ (PROTON_CCO-CYTOSOL) + dihydromonacolin L acid => NADP+ + 2 H2O + monacolin L acid
   Genes: KUM62991.1

438. no name RXN-13961
   a 14alpha-methylsteroid + 2 H+ (PROTON_CCO-CYTOSOL) + 3 oxygen (OXYGEN-MOLECULE_CCO-CYTOSOL) + 3 NADPH => 4 H2O + 3 NADP+ + a Delta14steroid + formate
   Genes: KUM58539.1 or KUM61133.1

439. formate:NAD+ oxidoreductase
   formate + NAD+ => CO2 + NADH
   Genes: KUM59067.1

440. no name ENZRXN-18100
   N-benzylformamide + H2O <=> benzylamine + formate
   Genes: KUM55651.1 or KUM57210.1 or KUM64642.1

441. no name DIENOYLCOAREDUCT-ENZRXN
   trans-dec-2-enoyl-CoA + NADP+ <=> H+ (PROTON_CCO-CYTOSOL) + NADPH + trans-Delta2, cis-Delta4-decadienoyl-CoA
   Genes: KUM60167.1

442. no name MEVALDATE-REDUCTASE-RXN
   (R)-mevalonate + NAD+ <=> NADH + mevaldate + H+ (PROTON_CCO-CYTOSOL)
   Genes: KUM64682.1

443. no name ENZRXN66-6098
   a protein containing an (L-serine/L-threonine)-L-proline motif + ATP (ATP_CCO-CYTOSOL) <=> ADP (ADP_CCO-CYTOSOL) + a protein containing a phosphorylated (L-serine/L-threonine)-L-proline motif + H+ (PROTON_CCO-CYTOSOL)
   Genes: KUM57322.1 or KUM62256.1 or KUM65307.1

444. no name ENZRXN-12099
   NAD+ + L-iditol <=> NADH + keto-L-sorbose + H+ (PROTON_CCO-CYTOSOL)
   Genes: KUM65253.1

445. D-sorbitol dehydrogenase (acceptor)
   keto-L-sorbose + NADH => D-sorbitol + NAD+
   Genes: KUM65253.1

446. no name ENZRXN-12522
   3-methyl-2-oxobutanoate + an [apo BCAA dehydrogenase E2 protein] N6-lipoyl-L-lysine + H+ (PROTON_CCO-CYTOSOL) => an [apo BCAA dehydrogenase E2 protein] N6-S-[2-methylpropanoyl]dihydrolipoyl-L-lysine + CO2
   Genes: KUM61108.1 and KUM60941.1

447. no name ENZRXN0-442
   H2O + dATP <=> H+ (PROTON_CCO-CYTOSOL) + dAMP + diphosphate
   Genes: KUM62837.1 or KUM64884.1

448. no name ENZRXN0-7737
   H2O + dAMP => phosphate (Pi_CCO-CYTOSOL) + 2'-deoxyadenosine (DEOXYADENOSINE_CCO-CYTOSOL)
   Genes: KUM62307.1 or KUM62308.1

449. no name ENZRXN-21353
   2'-deoxyadenosine (DEOXYADENOSINE_CCO-CYTOSOL) + UTP <=> dAMP + UDP + H+ (PROTON_CCO-CYTOSOL)

450. no name _2.1.1.3-RXN
   dimethylsulfonioacetate + L-homocysteine <=> L-methionine (MET_CCO-CYTOSOL) + H+ (PROTON_CCO-CYTOSOL) + S-methylthioglycolate
   Genes: KUM62087.1 or KUM65097.1

451. L-methionine permease
   L-methionine (MET_CCO-EXTRACELLULAR) <=> L-methionine (MET_CCO-CYTOSOL)
   Genes: KUM58658.1 or KUM61984.1

452. no name ENZRXN0-6403
   an oxidized thioredoxin + L-methionine (MET_CCO-CYTOSOL) + H2O <=> a reduced thioredoxin + L-methionine-(R)-S-oxide
   Genes: KUM66575.1

453. ribonucleoside-triphosphate reductase
   ATP (ATP_CCO-CYTOSOL) + a reduced thioredoxin => an oxidized thioredoxin + dATP + H2O
   Genes: KUM63665.1

454. ATP diphosphate-lyase (cyclizing; 3apos,5apos-cyclic-AMP-forming)
   dATP => 3apos,5apos-cyclic dAMP + diphosphate
   Genes: KUM56863.1

455. 35-cyclic nucleotide phosphodiesterase
   3apos,5apos-cyclic dAMP + H2O => dAMP
   Genes: KUM66261.1

456. guanylate kinase
   dADP + GDP <=> dATP + GMP
   Genes: KUM62110.1

457. no name ENZRXN66-1640
   a 2'-deoxyribonucleoside 5'-diphosphate + an oxidized thioredoxin + H2O <=> a ribonucleoside diphosphate + a reduced thioredoxin
   Genes: KUM63665.1

458. 2apos-deoxyguanosine 5apos-diphosphate:oxidized-thioredoxin 2apos-oxidoreductase
   GDP + a reduced thioredoxin => dGDP + an oxidized thioredoxin + H2O
   Genes: KUM66742.1

459. NADPH:oxidized-thioredoxin oxidoreductase
   NADPH + an oxidized thioredoxin => NADP+ + a reduced thioredoxin
   Genes: KUM61239.1

460. 2apos-deoxyadenosine 5apos-diphosphate:oxidized-thioredoxin 2apos-oxidoreductase
   a reduced thioredoxin + ADP (ADP_CCO-CYTOSOL) => H2O + an oxidized thioredoxin + dADP
   Genes: KUM66742.1

461. 2apos-deoxyuridine 5apos-diphosphate:oxidized-thioredoxin 2apos-oxidoreductase
   a reduced thioredoxin + UDP => H2O + an oxidized thioredoxin + dUDP
   Genes: KUM66742.1

462. 2apos-deoxycytidine diphosphate:oxidized-thioredoxin 2apos-oxidoreductase
   CDP + a reduced thioredoxin => H2O + dCDP + an oxidized thioredoxin
   Genes: KUM66742.1

463. ribonucleoside-triphosphate reductase
   CTP + a reduced thioredoxin => H2O + dCTP + an oxidized thioredoxin
   Genes: KUM63665.1

464. ribonucleoside-triphosphate reductase
   UTP + a reduced thioredoxin => dUTP + H2O + an oxidized thioredoxin
   Genes: KUM63665.1

465. adenosine 3apos,5apos-bisphosphate,sulfite:oxidized-thioredoxin oxidoreductase (3apos-phosphoadenosine-5apos-phosphosulfate -forming)
   3'-phosphoadenylyl-sulfate + a reduced thioredoxin => an oxidized thioredoxin + adenosine 3',5'-bisphosphate + sulfite
   Genes: KUM61845.1

466. no name ENZRXN0-6576
   adenosine 3',5'-bisphosphate + H2O => AMP + phosphate (Pi_CCO-CYTOSOL)
   Genes: KUM65862.1

467. no name ENZRXN0-6160
   ATP (ATP_CCO-CYTOSOL) + a double stranded DNA <=> phosphate (Pi_CCO-CYTOSOL) + a negatively supercoiled DNA + ADP (ADP_CCO-CYTOSOL)
   Genes: KUM61274.1

468. no name ENZRXN0-4041
   a negatively supercoiled DNA <=> a relaxed DNA
   Genes: KUM60494.1

469. no name _3.6.3.42-RXN
   a beta-D glucan (Beta-D-Glucans_CCO-CYTOSOL) + H2O + ATP (ATP_CCO-CYTOSOL) <=> phosphate (Pi_CCO-CYTOSOL) + ADP (ADP_CCO-CYTOSOL) + a beta-D glucan (Beta-D-Glucans_CCO-EXTRACELLULAR)
   Genes: KUM63434.1 or KUM65340.1

470. no name RXN-14455
   ATP (ATP_CCO-CYTOSOL) + H2O + Cu+ (CU+_CCO-CYTOSOL) <=> ADP (ADP_CCO-CYTOSOL) + Cu+ (CU+_CCO-EXTRACELLULAR) + phosphate (Pi_CCO-CYTOSOL) + H+ (PROTON_CCO-CYTOSOL)
   Genes: KUM59827.1

471. no name ENZRXN-20915
   a reduced c-type cytochrome + nitrite + 2 H+ (PROTON_CCO-CYTOSOL) => H2O + an oxidized c-type cytochrome + nitric oxide
   Genes: KUM57912.1

472. no name ENZRXN-22974
   11 NADPH + 19 H+ (PROTON_CCO-CYTOSOL) + S-adenosyl-L-methionine + lovastatin nonaketide synthase + 9 malonyl-CoA => 9 CoA + dihydromonacolin L-[lovastatin nonaketide synthase] + 9 CO2 + S-adenosyl-L-homocysteine + 6 H2O + 11 NADP+
   Genes: (KUM61053.1 or KUM56590.1 or KUM62709.1 or KUM55933.1 or KUM65838.1 or KUM61068.1 or KUM65672.1 or KUM56707.1 or KUM65837.1 or KUM56171.1 or KUM56592.1 or KUM57868.1 or KUM64672.1 or KUM63209.1 or KUM56795.1 or KUM58253.1) and (KUM58563.1 or KUM62700.1 or KUM55930.1 or KUM55630.1 or KUM65604.1 or KUM58244.1 or KUM65576.1 or KUM64798.1 or KUM57316.1 or KUM56405.1 or KUM56589.1 or KUM55538.1 or KUM63208.1 or KUM57869.1 or KUM62367.1 or KUM57176.1)

473. no name ENZRXN0-7857
   H+ (PROTON_CCO-CYTOSOL) + 11-deoxycorticosterone + NADH => 4-pregnen-20,21-diol-3-one + NAD+
   Genes: KUM65257.1

474. no name URACIL-5-CARBOXYLATE-DECARBOXYLASE-RXN
   uracil 5-carboxylate + H+ (PROTON_CCO-CYTOSOL) <=> CO2 + uracil (URACIL_CCO-CYTOSOL)
   Genes: KUM63653.1

475. uracil permease
   uracil (URACIL_CCO-CYTOSOL) <=> uracil (URACIL_CCO-EXTRACELLULAR)
   Genes: KUM58895.1 or KUM59687.1

476. no name ENZRXN-24814
   H+ (PROTON_CCO-CYTOSOL) + 2 NADPH + an anthocyanidin with a 3-hydroxy group => a (2S,3R)-flavan-3-ol + 2 NADP+
   Genes: KUM60698.1 or KUM60980.1

477. no name ENZRXN0-6583
   ATP (ATP_CCO-CYTOSOL) + acetyl-CoA + H2O + a cytidine34 in [elongator tRNAmet] <=> an N4-acetylcytidine34 in [elongator tRNAmet] + CoA + ADP (ADP_CCO-CYTOSOL) + phosphate (Pi_CCO-CYTOSOL) + H+ (PROTON_CCO-CYTOSOL)
   Genes: KUM62696.1

478. no name ENZRXN-22071
   S-methyl-L-methionine + NADPH + H+ (PROTON_CCO-CYTOSOL) + pyruvate <=> NADP+ + sulfonopine + H2O
   Genes: KUM63706.1

479. no name ENZRXN-24827
   palmitoyl-CoA (PALMITYL-COA_CCO-CYTOSOL) + 2 NADPH + 2 H+ (PROTON_CCO-CYTOSOL) => 2 NADP+ + 1-hexadecanol + CoA
   Genes: KUM64903.1

480. no name RXN-16317
   ATP (ATP_CCO-CYTOSOL) + a [mitogen-activated protein kinase]-L-tyrosine <=> ADP (ADP_CCO-CYTOSOL) + a [mitogen-activated protein kinase] L-tyrosine phosphate + H+ (PROTON_CCO-CYTOSOL)
   Genes: KUM61322.1 or KUM64967.1 or KUM66243.1

481. no name _1.1.1.252-RXN
   scytalone + NADP+ <=> NADPH + 1,3,6,8-naphthalenetetrol + H+ (PROTON_CCO-CYTOSOL)
   Genes: KUM63235.1

482. no name ENZRXN-19865
   NADP+ + (S)-benzoin <=> NADPH + H+ (PROTON_CCO-CYTOSOL) + benzil
   Genes: KUM62128.1

483. no name ENZRXN66-1549
   a D-hexose + ATP (ATP_CCO-CYTOSOL) <=> ADP (ADP_CCO-CYTOSOL) + D-hexose 6-phosphate + H+ (PROTON_CCO-CYTOSOL)
   Genes: KUM59556.1

484. no name ENZRXN-14046
   NADP+ + L-arabitol <=> no name L-arabinopyranose + NADPH + H+ (PROTON_CCO-CYTOSOL)
   Genes: KUM66644.1

485. no name _4.1.1.64-RXN
   H+ (PROTON_CCO-CYTOSOL) + a 2,2-dialkylglycine + pyruvate <=> L-alanine (L-ALPHA-ALANINE_CCO-CYTOSOL) + a dialkyl ketone + CO2
   Genes: KUM56108.1

486. no name ENZRXN-20826
   isobutanal + L-alanine (L-ALPHA-ALANINE_CCO-CYTOSOL) <=> pyruvate + 2-methylpropanamine
   Genes: KUM64135.1 or KUM64931.1

487. L-alanine:2-oxoglutarate aminotransferase
   L-alanine (L-ALPHA-ALANINE_CCO-CYTOSOL) + 2-oxoglutarate <=> pyruvate + L-glutamate (GLT_CCO-CYTOSOL)
   Genes: KUM59788.1

488. L-glutamate:NAD+ oxidoreductase (deaminating)
   L-glutamate (GLT_CCO-CYTOSOL) + NAD+ + H2O => NADH + 2-oxoglutarate + ammonia (AMMONIA_CCO-CYTOSOL)
   Genes: KUM56474.1

489. no name RXN-14822
   (R)-mecoprop + 2-oxoglutarate + oxygen (OXYGEN-MOLECULE_CCO-CYTOSOL) => pyruvate + CO2 + succinate (SUC_CCO-CYTOSOL) + 2-methyl-4-chlorophenol
   Genes: KUM58994.1 or KUM62533.1

490. L-aspartate-4-semialdehyde hydro-lyase (adding pyruvate and cyclizing)
   pyruvate + L-aspartate-semialdehyde => 2 H2O + (S)-2,3-dihydrodipicolinate
   Genes: KUM58577.1

491. no name ACYLPYRUVATE-HYDROLASE-RXN
   H2O + a 3-acylpyruvate <=> a carboxylate + pyruvate + H+ (PROTON_CCO-CYTOSOL)
   Genes: KUM58480.1

492. no name ENZRXN66-3644
   quinine + H+ (PROTON_CCO-CYTOSOL) + NADPH + oxygen (OXYGEN-MOLECULE_CCO-CYTOSOL) => H2O + NADP+ + 3-hydroxyquinine
   Genes: KUM58720.1 or KUM60214.1

493. no name ENZRXN-15114
   NADPH + (2E)-2-butylidene-4-hydroxy-5-methyl-3(2H)-furanone + H+ (PROTON_CCO-CYTOSOL) => 2-butyl-4-hydroxy-5-methyl-3(2H)-furanone + NADP+
   Genes: KUM57954.1 or KUM62940.1 or KUM66384.1

494. no name ENZRXN3O-233
   ergosta-5,7,24(28)-trien-3beta-ol + NADPH + oxygen (OXYGEN-MOLECULE_CCO-CYTOSOL) + H+ (PROTON_CCO-CYTOSOL) => 2 H2O + NADP+ + ergosta-5,7,22,24(28)-tetraen-3-beta-ol
   Genes: KUM57735.1 or KUM59575.1

495. no name RXN-14636
   (3S)-3-hydroxy-L-arginine <=> H+ (PROTON_CCO-CYTOSOL) + H2O + (2S,3R)-capreo-mycidine 5
   Genes: KUM57769.1 or KUM61471.1

496. no name RXN-13188
   2 H+ (PROTON_CCO-CYTOSOL) + 3 oxygen (OXYGEN-MOLECULE_CCO-CYTOSOL) + 4,4-dimethyl-5alpha-cholest-7-en-3beta-ol + 3 NAD(P)H => 4 H2O + 3beta-hydroxy-4beta-methyl-5alpha-cholest-7-ene-4alpha-carboxylate + 3 NAD(P)+
   Genes: KUM56167.1

497. no name ENZRXN490-3738
   an oxidized electron acceptor + NADPH + H+ (PROTON_CCO-CYTOSOL) <=> NADP+ + a reduced electron acceptor
   Genes: KUM64110.1

498. Branched-chain acyl-CoA dehydrogenase
   2-methylbutanoyl-CoA + an oxidized electron acceptor <=> a reduced electron acceptor + (E)-2-methylcrotonoyl-CoA
   Genes: KUM56653.1

499. no name ENZRXN0-256
   L-selenocysteine + a reduced electron acceptor => 2 H+ (PROTON_CCO-CYTOSOL) + L-alanine (L-ALPHA-ALANINE_CCO-CYTOSOL) + an oxidized electron acceptor + selenide
   Genes: KUM56876.1

500. no name ENZRXN-18447
   citronellyll-CoA + an oxidized electron acceptor => cis-geranyl-CoA + a reduced electron acceptor
   Genes: KUM57987.1 or KUM59733.1 or KUM65093.1

501. no name ENZRXN-13029
   4-ketotorulene + a reduced electron acceptor + oxygen (OXYGEN-MOLECULE_CCO-CYTOSOL) => H2O + an oxidized electron acceptor + 3-hydroxy-4-ketotorulene
   Genes: KUM56968.1 or KUM59930.1

502. no name RXN-12957
   an oxidized electron acceptor + glutaryl-CoA <=> a reduced electron acceptor + (E)-glutaconyl-CoA
   Genes: KUM65874.1

503. no name D-2-HYDROXY-ACID-DEHYDROGENASE-RXN
   (R)-lactate + an oxidized electron acceptor <=> a reduced electron acceptor + pyruvate
   Genes: KUM60007.1

504. no name ENZRXN-19285
   an [L-cysteine desulfurase] L-cysteine persulfide + a carboxy-adenylated [small subunit of molybdopterin synthase] + a reduced electron acceptor => an [L-cysteine desulfurase]-L-cysteine + H+ (PROTON_CCO-CYTOSOL) + a thiocarboxylated [small subunit of molybdopterin synthase] + an oxidized electron acceptor + AMP
   Genes: KUM66827.1

505. no name ENZRXN-17149
   H2O + 5',5'''-diadenosine hexaphosphate <=> AMP + H+ (PROTON_CCO-CYTOSOL) + adenosine pentaphosphate
   Genes: KUM56889.1

506. no name QOR-ENZRXN
   H+ (PROTON_CCO-CYTOSOL) + NADPH + 2 a quinone => NADP+ + 2 a semiquinone
   Genes: KUM62388.1

507. no name ENZRXN-15113
   (2E)-4-hydroxy-5-methyl-2-propylidene-3(2H)-furanone + H+ (PROTON_CCO-CYTOSOL) + NADPH => NADP+ + 4-hydroxy-5-methyl-2-propyl-3(2H)-furanone
   Genes: KUM57954.1 or KUM62940.1 or KUM66384.1

508. no name ENZRXN0-7818
   ADP (ADP_CCO-CYTOSOL) + phosphate (Pi_CCO-CYTOSOL) + 4 H+ (PROTON_CCO-PERI-BAC) <=> 3 H+ (PROTON_CCO-CYTOSOL) + ATP (ATP_CCO-CYTOSOL) + H2O
   Genes: KUM64764.1 or KUM66919.1

509. no name ENZRXN-19237
   H+ (PROTON_CCO-CYTOSOL) + H2O + ATP (ATP_CCO-CYTOSOL) <=> 2 H+ (PROTON_CCO-EXTRACELLULAR) + phosphate (Pi_CCO-CYTOSOL) + ADP (ADP_CCO-CYTOSOL)
   Genes: KUM57677.1 or KUM60658.1 or KUM61408.1 or KUM62740.1

510. no name ENZRXN-22162
   arbutin (HYDROQUINONE-O-BETA-D-GLUCOPYRANOSIDE_CCO-EXTRACELLULAR) + H+ (PROTON_CCO-EXTRACELLULAR) => arbutin (HYDROQUINONE-O-BETA-D-GLUCOPYRANOSIDE_CCO-CYTOSOL) + H+ (PROTON_CCO-CYTOSOL)
   Genes: KUM61762.1 or KUM61837.1

511. no name RXN-13186
   a [protein] N6,N6-dimethyl-L-lysine + 2 2-oxoglutarate + 2 oxygen (OXYGEN-MOLECULE_CCO-CYTOSOL) + H+ (PROTON_CCO-CYTOSOL) => 2 CO2 + 2 formaldehyde + a [protein]-L-lysine + 2 succinate (SUC_CCO-CYTOSOL)
   Genes: KUM59552.1

512. D-xylulose-5-phosphate:formaldehyde glycolaldehydetransferase
   D-glyceraldehyde 3-phosphate + dihydroxyacetone <=> D-xylulose 5-phosphate + formaldehyde
   Genes: KUM57931.1 or KUM65013.1

513. no name SUCCINATE-OXN-ENZRXN
   succinate (SUC_CCO-CYTOSOL) + a ubiquinone => an ubiquinol + fumarate (FUM_CCO-CYTOSOL)
   Genes: KUM66782.1

514. succinate:(acceptor) oxidoreductase
   fumarate (FUM_CCO-CYTOSOL) + FADH2 => succinate (SUC_CCO-CYTOSOL) + FAD (FAD_CCO-MIT-LUM)
   Genes: KUM59471.1

515. succinate/fumarate mitochondrial shuttle
   succinate (SUC_CCO-CYTOSOL) + fumarate (FUM_CCO-MIT-LUM) => succinate (SUC_CCO-MIT-LUM) + fumarate (FUM_CCO-CYTOSOL)
   Genes: KUM59624.1

516. no name ENZRXN-24874
   succinate (SUC_CCO-MIT-LUM) + an electron-transfer quinone => an electron-transfer quinol + fumarate (FUM_CCO-MIT-LUM)
   Genes: KUM65631.1

517. no name SUCCINATE-OXN-ENZRXN
   a ubiquinone + succinate (SUC_CCO-MIT-LUM) => fumarate (FUM_CCO-MIT-LUM) + an ubiquinol
   Genes: KUM66782.1

518. no name ENZRXN-10521
   O2 mitochondrial + an ubiquinol => a ubiquinone + 2 Water mitochondrion
   Genes: KUM64829.1

519. no name ENZRXN-21733
   a ubiquinone + H+ (PROTON_CCO-MIT-LUM) + NADH => an ubiquinol + NAD+
   Genes: KUM58485.1

520. diphosphate phosphohydrolase
   diphosphate + Water mitochondrion => 2 phosphate (Pi_CCO-MIT-LUM)
   Genes: KUM66354.1

521. phosphate/succinate mitochondrial shuttle
   succinate (SUC_CCO-CYTOSOL) + phosphate (Pi_CCO-MIT-LUM) => phosphate (Pi_CCO-CYTOSOL) + succinate (SUC_CCO-MIT-LUM)
   Genes: KUM58923.1

522. no name ENZRXN-14526
   CoA + GTP + succinate (SUC_CCO-CYTOSOL) <=> succinyl-CoA + GDP + phosphate (Pi_CCO-CYTOSOL)
   Genes: KUM62051.1 and KUM61511.1

523. ADP/ATP/phosphate mitochondrial shuttle
   ATP (ATP_CCO-MIT-LUM) + ADP (ADP_CCO-CYTOSOL) + H+ (PROTON_CCO-CYTOSOL) + phosphate (Pi_CCO-CYTOSOL) + Water mitochondrion => phosphate (Pi_CCO-MIT-LUM) + H+ (PROTON_CCO-MIT-LUM) + ATP (ATP_CCO-CYTOSOL) + H2O + ADP (ADP_CCO-MIT-LUM)
   Genes: KUM64164.1

524. no name ENZRXN-18357
   H+ (PROTON_CCO-MIT-LUM) + NADPH + Folates <=> dhf + NADP+

525. mitochondrial transport DHF
   a 7,8-dihydrofolate <=> dhf

526. succinyl CoA synthesis
   CoA + succinate (SUC_CCO-MIT-LUM) + ATP (ATP_CCO-MIT-LUM) <=> phosphate (Pi_CCO-MIT-LUM) + succinyl-CoA + ADP (ADP_CCO-MIT-LUM)
   Genes: (KUM62051.1 and KUM61511.1) or ((KUM61511.1 or KUM56038.1) and KUM62051.1)

527. phosphate mitochondrial permease
   phosphate (Pi_CCO-CYTOSOL) <=> phosphate (Pi_CCO-MIT-LUM)
   Genes: KUM66322.1

528. no name ENZRXN0-6150
   a supercoiled duplex DNA + H2O + ATP (ATP_CCO-CYTOSOL) <=> ADP (ADP_CCO-CYTOSOL) + a single stranded DNA + phosphate (Pi_CCO-CYTOSOL)
   Genes: KUM64841.1 or KUM65369.1

529. no name ENZRXN-19219
   ATP (ATP_CCO-CYTOSOL) + H2O + Cd2+ (CD+2_CCO-CYTOSOL) <=> phosphate (Pi_CCO-CYTOSOL) + H+ (PROTON_CCO-CYTOSOL) + Cd2+ (CD+2_CCO-EXTRACELLULAR) + ADP (ADP_CCO-CYTOSOL)
   Genes: KUM65936.1

530. no name ENZRXN-23884
   (S)-2-hydroxyglutarate + NAD+ <=> H+ (PROTON_CCO-CYTOSOL) + 2-oxoglutarate + NADH
   Genes: KUM62797.1 or KUM62798.1

531. no name HYDROXYACID-OXOACID-TRANSHYDROGENASE-RXN
   2-oxoglutarate + (S)-3-hydroxybutanoate <=> (R)-2-hydroxyglutarate + acetoacetate
   Genes: KUM62516.1

532. acetoacetate mitochondrial membrane diffusion
   acetoacetate <=> acetoacetate mitochondrial
   Genes: unknown gene

533. no name ENZRXN-12157
   gibberellin A15 (closed lactone form) + 2-oxoglutarate + oxygen (OXYGEN-MOLECULE_CCO-CYTOSOL) => CO2 + gibberellin A37 (closed lactone form) + succinate (SUC_CCO-CYTOSOL)
   Genes: KUM64419.1

534. no name _2.8.3.13-RXN
   3-hydroxy-3-methylglutarate + succinyl-CoA <=> (S)-3-hydroxy-3-methylglutaryl-CoA + succinate (SUC_CCO-CYTOSOL)
   Genes: KUM65033.1

535. no name _3-OXOACID-COA-TRANSFERASE-RXN
   a 3-oxo acid + succinyl-CoA <=> succinate (SUC_CCO-CYTOSOL) + a 3-oxoacyl-CoA
   Genes: KUM62261.1 or KUM66000.1

536. no name ENZRXN-20453
   2-oxoglutarate + an aromatic amino acid <=> an aromatic oxo-acid + L-glutamate (GLT_CCO-CYTOSOL)
   Genes: KUM63946.1

537. no name GLUTAMATE-1-KINASE-RXN
   L-glutamate (GLT_CCO-CYTOSOL) + ATP (ATP_CCO-CYTOSOL) <=> alpha-L-glutamyl phosphate + ADP (ADP_CCO-CYTOSOL)
   Genes: KUM64439.1

538. gamma-glutamyl phosphate reductase
   alpha-L-glutamyl phosphate + NADPH => NADP+ + L-glutamate-5-semialdehyde + phosphate (Pi_CCO-CYTOSOL)
   Genes: KUM58597.1

539. no name ENZRXN-1381
   a 2-oxo carboxylate + L-ornithine (L-ORNITHINE_CCO-CYTOSOL) <=> a standard alpha amino acid + L-glutamate-5-semialdehyde
   Genes: KUM56459.1

540. no name L-AMINO-ACID-OXIDASE-RXN
   oxygen (OXYGEN-MOLECULE_CCO-CYTOSOL) + H2O + a standard alpha amino acid => a 2-oxo carboxylate + ammonium (AMMONIUM_CCO-CYTOSOL) + hydrogen peroxide
   Genes: KUM58475.1

541. L-glutamate:tRNA(Glu) ligase (AMP-forming)
   L-glutamate (GLT_CCO-CYTOSOL) + ATP (ATP_CCO-CYTOSOL) + transfer RNA => diphosphate + AMP + an L-glutamyl-[tRNAGlu]
   Genes: KUM56299.1 or KUM65693.1

542. L-glutamate permease
   L-glutamate (GLT_CCO-CYTOSOL) <=> L-glutamate (GLT_CCO-EXTRACELLULAR)
   Genes: KUM58658.1 or KUM61984.1

543. folylpolyglutamate synthetase
   ATP (ATP_CCO-CYTOSOL) + L-glutamate (GLT_CCO-CYTOSOL) + tetrahydropteroyl mono-L-glutamate (THF_CCO-CYTOSOL) => phosphate (Pi_CCO-CYTOSOL) + ADP (ADP_CCO-CYTOSOL) + a tetrahydrofolate
   Genes: KUM59012.1

544. L-glutamate:NADP+ oxidoreductase (deaminating)
   2-oxoglutarate + NADPH + ammonia (AMMONIA_CCO-CYTOSOL) => NADP+ + H2O + L-glutamate (GLT_CCO-CYTOSOL)
   Genes: KUM66773.1 or KUM66774.1

545. no name RXN-8000
   a flavanone + oxygen (OXYGEN-MOLECULE_CCO-CYTOSOL) + 2-oxoglutarate => H2O + succinate (SUC_CCO-CYTOSOL) + a flavone + CO2
   Genes: KUM64419.1

546. no name RXN-14823
   (R)-dichlorprop + 2-oxoglutarate + oxygen (OXYGEN-MOLECULE_CCO-CYTOSOL) => succinate (SUC_CCO-CYTOSOL) + CO2 + 2,4-dichlorophenol + pyruvate
   Genes: KUM58994.1 or KUM62533.1

547. no name RXN-14300
   2-oxoglutarate + 4-hydroxybutanoate => (R)-2-hydroxyglutarate + succinate semialdehyde
   Genes: KUM62516.1

548. no name ENZRXN0-7922
   H+ (PROTON_CCO-CYTOSOL) + D-ribulose 5-phosphate + NADH => H2O + 1-deoxy-D-xylulose 5-phosphate + NAD+
   Genes: KUM56571.1

549. no name ENZRXN66-5097
   ATP (ATP_CCO-CYTOSOL) + a [protein]-L-serine <=> H+ (PROTON_CCO-CYTOSOL) + a protein L-serine phosphate + ADP (ADP_CCO-CYTOSOL)
   Genes: KUM64567.1 or KUM66549.1

550. no name ENZRXN-19337
   H+ (PROTON_CCO-CYTOSOL) + ATP (ATP_CCO-CYTOSOL) + 5'-phospho-ribonucleotide-[tRNAHis] => diphosphate + 5'-(5'-diphosphoadenosine)-ribonucleotide-[tRNAHis]
   Genes: KUM65430.1

551. no name ENZRXN-19336
   5'-(5'-diphosphoadenosine)-ribonucleotide-[tRNAHis] + GTP => AMP + H+ (PROTON_CCO-CYTOSOL) + 5'-triphospho-guanosine-ribonucleotide-[tRNAHis]
   Genes: KUM65430.1

552. no name _2.4.1.198-RXN
   UDP-N-acetyl-alpha-D-glucosamine + an L-1-phosphatidyl-inositol <=> H+ (PROTON_CCO-CYTOSOL) + a 6-(N-acetyl-D-glucosaminyl)-1-phosphatidyl-1D-myo-inositol + UDP
   Genes: KUM58621.1

553. no name ENZRXN-21881
   (S)-3-chloro-1-phenyl-1-propanol + NADP+ <=> 3-chloro-1-phenyl-1-propanone + NADPH + H+ (PROTON_CCO-CYTOSOL)
   Genes: KUM58235.1 or KUM58912.1 or KUM60860.1

554. no name ENZRXN-17200
   glutathione + 1-chloro-2,4-dinitrobenzene <=> H+ (PROTON_CCO-CYTOSOL) + 2,4-dinitrophenyl-S-glutathione + chloride
   Genes: KUM55521.1

555. no name ENZRXN-22960
   H+ (PROTON_CCO-CYTOSOL) + NADPH + an oxidized hemoprotein <=> a reduced hemoprotein + NADP+
   Genes: KUM58055.1 or KUM63529.1 or KUM63530.1

556. no name APIOSE-1-REDUCTASE-RXN
   D-Apiitol + NAD+ <=> H+ (PROTON_CCO-CYTOSOL) + D-apiose + NADH
   Genes: KUM57571.1

557. no name ENZRXN-24815
   an anthocyanidin with a 3-hydroxy group + 2 NADPH + H+ (PROTON_CCO-CYTOSOL) => a (2S,3S)-flavan-3-ol + 2 NADP+
   Genes: KUM60698.1 or KUM60980.1

558. no name RXN-14906
   ATP (ATP_CCO-CYTOSOL) + a [protein]-L-threonine <=> H+ (PROTON_CCO-CYTOSOL) + a [protein] L-threonine phosphate + ADP (ADP_CCO-CYTOSOL)
   Genes: KUM64567.1 or KUM66549.1

559. no name ENZRXN-20431
   H+ (PROTON_CCO-CYTOSOL) + oleate + ethanol <=> H2O + ethyl oleate
   Genes: KUM58675.1 or KUM60416.1 or KUM61298.1 or KUM63826.1 or KUM64196.1

560. no name ENZRXN-13451
   2 H+ (PROTON_CCO-CYTOSOL) + superoxide => oxygen (OXYGEN-MOLECULE_CCO-CYTOSOL) + hydrogen peroxide
   Genes: KUM61588.1 or KUM65417.1

561. sphingosine hydroxylase/ syringomycin response protein 2
   NADPH + oxygen (OXYGEN-MOLECULE_CCO-CYTOSOL) + sphinganine (C20) => phytosphingosine (C20) + NADP+
   Genes: KUM58629.1

562. ceramide synthase
   phytosphingosine (C20) + stearoyl-CoA (STEAROYL-COA_CCO-CYTOSOL) => cerebrin 1 (comp. C) + CoA
   Genes: KUM63222.1

563. no name ENZRXN-13028
   oxygen (OXYGEN-MOLECULE_CCO-CYTOSOL) + torulene => 4-ketotorulene + H2O
   Genes: KUM56968.1 or KUM59930.1

564. no name _1.13.11.41-RXN
   oxygen (OXYGEN-MOLECULE_CCO-CYTOSOL) + 2',4'-dihydroxyacetophenone => 4-hydroxybenzoate_CCO-CYTOSOL + 2 H+ (PROTON_CCO-CYTOSOL) + formate
   Genes: KUM57857.1

565. no name ENZRXN66-1399
   H+ (PROTON_CCO-CYTOSOL) + glycine (GLY_CCO-CYTOSOL) + a [glycine-cleavage complex H protein] N6-lipoyl-L-lysine <=> a [glycine-cleavage complex H protein] N6-aminomethyldihydrolipoyl-L-lysine + CO2
   Genes: KUM65972.1

566. no name ENZRXN-16491
   N1-acetylspermine + H2O + oxygen (OXYGEN-MOLECULE_CCO-CYTOSOL) => propane-1,3-diamine + N-(3-acetamidopropyl)-4-aminobutanal + hydrogen peroxide
   Genes: KUM57626.1 or KUM64186.1

567. no name SARCOX-ENZRXN
   H2O + oxygen (OXYGEN-MOLECULE_CCO-CYTOSOL) + N-methyl-L-tryptophan => L-tryptophan (TRP_CCO-CYTOSOL) + formaldehyde + hydrogen peroxide
   Genes: KUM63499.1

568. L-tryptophan -tRNA(Trp) ligase (AMP-forming)
   ATP (ATP_CCO-CYTOSOL) + L-tryptophan (TRP_CCO-CYTOSOL) + transfer RNA => diphosphate + AMP + an L-tryptophanyl-[tRNAtrp]
   Genes: KUM66526.1

569. L-tryptophan permease
   L-tryptophan (TRP_CCO-EXTRACELLULAR) <=> L-tryptophan (TRP_CCO-CYTOSOL)
   Genes: KUM58658.1 or KUM61984.1

570. no name ENZRXN-17410
   L-tryptophan (TRP_CCO-CYTOSOL) + dimethylallyl diphosphate <=> diphosphate + 7-(3-methylbut-2-enyl)-L-tryptophan
   Genes: KUM61452.1

571. no name RXN-8664
   D-tryptophan + oxygen (OXYGEN-MOLECULE_CCO-CYTOSOL) => N-formyl-D-kynurenine
   Genes: KUM60196.1

572. ethylnitronate:oxygen 2-oxidoreductase (nitrite-forming)
   oxygen (OXYGEN-MOLECULE_CCO-CYTOSOL) + NADH + ethylnitronate => H2O + NAD+ + nitrite + acetaldehyde
   Genes: KUM56826.1

573. no name _4.1.2.42-RXN
   D-threonine <=> glycine (GLY_CCO-CYTOSOL) + acetaldehyde
   Genes: KUM59961.1

574. no name RXN-9702
   D-allothreonine <=> acetaldehyde + glycine (GLY_CCO-CYTOSOL)
   Genes: KUM59961.1

575. acetaldehyde mitochondrial membrane diffusion
   acetaldehyde <=> acetaldehyde mitochondrion
   Genes: unknown gene

576. 5,10-methylenetetrahydrofolate:glycine hydroxymethyltransferase
   a 5,10-methylene-tetrahydrofolate + H2O + glycine (GLY_CCO-CYTOSOL) <=> L-serine (SER_CCO-CYTOSOL) + tetrahydropteroyl mono-L-glutamate (THF_CCO-CYTOSOL)
   Genes: KUM56574.1 or KUM56575.1 or KUM56577.1 or KUM61007.1

577. CDP-diacylglycerol:L-serine 3-phosphatidyltransferase
   L-serine (SER_CCO-CYTOSOL) + a CDP-diacylglycerol <=> a 3-O-sn-phosphatidyl-L-serine + CMP
   Genes: KUM62267.1

578. phosphatidyl-L-serine carboxy-lyase
   a 3-O-sn-phosphatidyl-L-serine => an L-1-phosphatidylethanolamine + CO2
   Genes: KUM65480.1

579. S-adenosyl-L-methionine:phosphatidylethanolamine N-methyltransferase
   S-adenosyl-L-methionine + an L-1-phosphatidylethanolamine => a phosphatidyl-N-methylethanolamine + S-adenosyl-L-homocysteine
   Genes: KUM66972.1